MapMan bin: Cytoskeleton organisation > microfilament network > actin polymerisation > SCAR/WAVE ARP2/3-activating complex
Species: Aquilegia oxysepala
Database: MapMan bin assignment (PLAZA 5.0)
Identifier: 20.2.2.2
Parent bin: Cytoskeleton organisation > microfilament network > actin polymerisation
Child terms with annotated genes: Cytoskeleton organisation > microfilament network > actin polymerisation > SCAR/WAVE ARP2/3-activating complex > component PIROGI (1); Cytoskeleton organisation > microfilament network > actin polymerisation > SCAR/WAVE ARP2/3-activating complex > component NAP1 (1); Cytoskeleton organisation > microfilament network > actin polymerisation > SCAR/WAVE ARP2/3-activating complex > component BRK1 (1); Cytoskeleton organisation > microfilament network > actin polymerisation > SCAR/WAVE ARP2/3-activating complex > component SCAR (3); Cytoskeleton organisation > microfilament network > actin polymerisation > SCAR/WAVE ARP2/3-activating complex > component ABIL (5)

Cytoskeleton organisation > microfilament network > actin polymerisation > SCAR/WAVE ARP2/3-activating complex > component PIROGI (1):
Aqoxy5G01434

Cytoskeleton organisation > microfilament network > actin polymerisation > SCAR/WAVE ARP2/3-activating complex > component NAP1 (1):
Aqoxy1G01424

Cytoskeleton organisation > microfilament network > actin polymerisation > SCAR/WAVE ARP2/3-activating complex > component BRK1 (1):
Aqoxy5G01405

Cytoskeleton organisation > microfilament network > actin polymerisation > SCAR/WAVE ARP2/3-activating complex > component SCAR (3):
Aqoxy4G00343, Aqoxy1G02062, Aqoxy4G02181

Cytoskeleton organisation > microfilament network > actin polymerisation > SCAR/WAVE ARP2/3-activating complex > component ABIL (5):
Aqoxy2G00703, Aqoxy5G04248, Aqoxy7G00062, Aqoxy7G00223, Aqoxy7G01594
